Organism: Miscanthus sinensis
Source: MapMan bin assignment (PLAZA 5.0)

Genes assigned to this bin (3):
- Misin03G169000
- Misin03G169100
- Misin04G188800

MapMan bin: RNA biosynthesis > RNA polymerase II-dependent transcription > transcription co-activation > TFIId complex > component TAF2
Identifier: 15.3.4.2.3
Parent bin: RNA biosynthesis > RNA polymerase II-dependent transcription > transcription co-activation > TFIId complex
